Homoserine biosynthesis

Organism: Malus domestica
Source: Plant Reactome R-MDO-1119295; GO: L-homoserine biosynthetic process (GO:0009090)

Inferred computationally, by protein orthology, from the curated rice pathway; names of forms and residue numbers follow that pathway's proteins.

Parent pathway: Amino acid biosynthesis

Steps in order:

Step 1. aspartate kinase
Reaction: L-Asp + ATP -> L-aspartyl-4-phosphate + ADP
Takes place in: cytosol
Enzyme or catalyst: aspartate kinase, aspartate kinase activity (EC 2.7.2.4)
Where:
  L-Asp = L-aspartate(1-)
  L-aspartyl-4-phosphate = 4-phospho-L-aspartic acid
  aspartate kinase = any of Homologues of aspartokinase (LOC_OS03G63330.1), Homologues of bifunctional aspartokinase/homoserine dehydrogenase (LOC_OS08G25390.1)
  Homologues of aspartokinase (LOC_OS03G63330.1) = any of LOC103425766, LOC103433177, LOC103421581
  Homologues of bifunctional aspartokinase/homoserine dehydrogenase (LOC_OS08G25390.1) = any of MD10G0003300, LOC103425227
Leads to: step 2
Leads on, in another pathway, to: aspartate-semialdehyde dehydrogenase plastidic (in Lysine biosynthesis VI)

Step 2. aspartate-semialdehyde dehydrogenase
Reaction: L-aspartyl-4-phosphate + NADPH + H+ -> L-aspartate-semialdehyde + NADP+ + Pi
Takes place in: cytosol
Enzyme or catalyst: aspartate-semialdehyde dehydrogenase, aspartate-semialdehyde dehydrogenase (NADP+) activity (EC 1.2.1.11)
Where:
  L-aspartate-semialdehyde = L-aspartic 4-semialdehyde
  aspartate-semialdehyde dehydrogenase = any of LOC103402280, Homologues of semialdehyde dehydrogenase (LOC_OS03G55280.1)
  Homologues of semialdehyde dehydrogenase (LOC_OS03G55280.1) = any of LOC103451531, LOC103444584
Leads to: step 3
Leads on, in another pathway, to: dihydrodipicolinate synthase (in Lysine biosynthesis I)

Step 3. homoserine dehydrogenase
Reaction: L-aspartate-semialdehyde + H+ + NAD(P)H -> homoserine + NAD(P)+
Takes place in: cytosol
Enzyme or catalyst: homoserine dehydrogenase, homoserine dehydrogenase activity (EC 1.1.1.3)
Where:
  NAD(P)H = any of NADH, NADPH
  homoserine = L-homoserine
  NAD(P)+ = any of NAD+, NADP+
  homoserine dehydrogenase = any of LOC103443774, Homologues of bifunctional aspartokinase/homoserine dehydrogenase (LOC_OS08G25390.1)
Leads on, in another pathway, to: homoserine kinase (in Methionine biosynthesis II)

Genes (9): LOC103402280, LOC103421581, LOC103425227, LOC103425766, LOC103433177, LOC103443774, LOC103444584, LOC103451531, MD10G0003300